Lateral root emergence

Organism: Brassica napus
Source: Plant Reactome R-BNA-9675304; GO: lateral root development (GO:0048527)

Inferred computationally, by protein orthology, from the curated rice pathway; names of forms and residue numbers follow that pathway's proteins.

Parent pathway: Lateral root development

Steps:

Reaction 1: Expression of ARF3
Outputs: Homologues of ARF15
Location: nucleoplasm
Where:
  Homologues of ARF15 = any of GSBRNA2T00064571001, LOC106347201, LOC106451191

Members (3): GSBRNA2T00064571001, LOC106347201, LOC106451191